Peroxisomal fatty acid beta-oxidation in Aspergillus fischeri NRRL 181

Class: Lipid metabolism. Proteins placed by automatic annotation (unreviewed entries).

Member: acyl-CoA oxidase (EC 1.3.3.6). Genes: NFIA_027340 (A1DCV0)
  a 2,3-saturated acyl-CoA + O2 = a (2E)-enoyl-CoA + H2O2 [RHEA:38959]
